Organism: Sphingomonas endophytica. Proteins placed by automatic annotation (unreviewed entries).

Sub-pathway: sirohydrochlorin from precorrin-2
Step 1 of 1: precorrin-2 dehydrogenase (EC 1.3.1.76). Genes: NS334_02525 (A0A147I8M1)
  precorrin-2 + NAD(+) = sirohydrochlorin + NADH + 2 H(+) [RHEA:15613]

Not placed at a step:
Other members. Genes: NS334_13315 (A0A147HYF5), NS334_09885 (A0A147I264)

Pathway: siroheme biosynthesis (porphyrin-containing compound metabolism) in Sphingomonas endophytica.
